# Tryptophan metabolism - Phaeobacter sp. G2
KEGG pathway phae00380
Organism: Phaeobacter sp. G2 (Prokaryotes > Bacteria > Alphaproteobacteria > Phaeobacter)
Projected from a reference pathway through KEGG orthologs, so not all of it need apply to this organism.
Class: Metabolism > Amino acid metabolism

[Reactions]
  L-Tryptophan => L-Formylkynurenine. L-Tryptophan + Oxygen <=> L-Formylkynurenine (R00678, EC 1.13.11.11). Catalysed by tryptophan 2,3-dioxygenase: kynA (N1037_09160).
  3-Hydroxy-L-kynurenine => 3-Hydroxyanthranilate. 3-Hydroxy-L-kynurenine + H2O <=> 3-Hydroxyanthranilate + L-Alanine (R02668, EC 3.7.1.3). Catalysed by kynureninase: kynU (N1037_09165).
  5-Hydroxy-L-tryptophan => Serotonin. 5-Hydroxy-L-tryptophan <=> Serotonin + CO2 (R02701, EC 4.1.1.28). Catalysed by aromatic-L-amino-acid/L-tryptophan decarboxylase: N1037_02260.
  L-Tryptophan => Tryptamine. L-Tryptophan <=> Tryptamine + CO2 (R00685, EC 4.1.1.105, 4.1.1.28). Catalysed by aromatic-L-amino-acid/L-tryptophan decarboxylase: N1037_02260.
  3-Hydroxyanthranilate => Cinnavalininate. 2 3-Hydroxyanthranilate + 4 Oxygen <=> Cinnavalininate + 2 Superoxide + 2 Hydrogen peroxide + 2 H+ (R02670, EC 1.11.1.21). Catalysed by catalase-peroxidase: katG (N1037_18395).
  Indole-3-acetaldehyde => Indole-3-acetate. Indole-3-acetaldehyde + NAD+ + H2O <=> Indole-3-acetate + NADH + H+ (R02678, EC 1.2.1.3). Catalysed by aldehyde dehydrogenase (NAD+): N1037_01830, N1037_19110, N1037_19500, N1037_19630, N1037_19965.
  (Indol-3-yl)acetamide => Indole-3-acetate. (Indol-3-yl)acetamide + H2O <=> Indole-3-acetate + Ammonia (R03096, EC 3.5.1.4). Catalysed by amidase: N1037_06015, N1037_14780, N1037_15490.
  3-Indoleacetonitrile => (Indol-3-yl)acetamide. (Indol-3-yl)acetamide <=> 3-Indoleacetonitrile + H2O (R04020, EC 4.2.1.84). Catalysed by nitrile hydratase subunit alpha: nthA (N1037_15795); nitrile hydratase subunit beta: nthB (N1037_15790).
  L-Formylkynurenine => Formylanthranilate. L-Formylkynurenine + H2O <=> Formylanthranilate + L-Alanine (R03936, EC 3.7.1.3). Catalysed by kynureninase: kynU.
  L-Kynurenine => Anthranilate. L-Kynurenine + H2O <=> Anthranilate + L-Alanine (R00987, EC 3.7.1.3). Catalysed by kynureninase: kynU.
  2-Oxoadipate => Glutaryl-CoA. 2-Oxoadipate + CoA + NAD+ <=> Glutaryl-CoA + CO2 + NADH + H+ (R01933, EC 1.2.1.-). Catalysed by dihydrolipoyl dehydrogenase: lpdA (N1037_04325), lpdA (N1037_12845); 2-oxoglutarate dehydrogenase E2 component (dihydrolipoamide succinyltransferase): odhB (N1037_04340).
  Glutaryl-CoA => Crotonoyl-CoA. Glutaryl-CoA + Electron-transferring flavoprotein <=> Crotonoyl-CoA + Reduced electron-transferring flavoprotein + CO2 (R02488, EC 1.3.8.6). Catalysed by glutaryl-CoA dehydrogenase: N1037_12250.
  Crotonoyl-CoA => (S)-3-Hydroxybutanoyl-CoA. (S)-3-Hydroxybutanoyl-CoA <=> Crotonoyl-CoA + H2O (R03026, EC 4.2.1.17). Catalysed by 3-hydroxyacyl-CoA dehydrogenase / enoyl-CoA hydratase / 3-hydroxybutyryl-CoA epimerase: N1037_10125.
  (S)-3-Hydroxybutanoyl-CoA => Acetoacetyl-CoA. (S)-3-Hydroxybutanoyl-CoA + NAD+ <=> Acetoacetyl-CoA + NADH + H+ (R01975, EC 1.1.1.35). Catalysed by 3-hydroxyacyl-CoA dehydrogenase / enoyl-CoA hydratase / 3-hydroxybutyryl-CoA epimerase: N1037_10125.
  Acetoacetyl-CoA => Acetyl-CoA. 2 Acetyl-CoA <=> CoA + Acetoacetyl-CoA (R00238, EC 2.3.1.9). Catalysed by acetyl-CoA C-acetyltransferase: N1037_00035, N1037_01585, N1037_04235, N1037_10135, N1037_19990, N1037_20390.
  5-Hydroxykynurenine => 5-Hydroxykynurenamine. 5-Hydroxykynurenamine + CO2 <=> 5-Hydroxykynurenine (R04909, EC 4.1.1.28). Catalysed by aromatic-L-amino-acid/L-tryptophan decarboxylase: N1037_02260.
  5-Hydroxyindoleacetaldehyde => 5-Hydroxyindoleacetate. 5-Hydroxyindoleacetaldehyde + NAD+ + H2O <=> 5-Hydroxyindoleacetate + H+ + NADH (R04903, EC 1.2.1.3). Catalysed by aldehyde dehydrogenase (NAD+): N1037_01830, N1037_19110, N1037_19500, N1037_19630, N1037_19965.
